Glyoxylate cycle in Streptomyces arboris

Class: Carbohydrate metabolism. Proteins placed by automatic annotation (unreviewed entries).

Sub-pathway: (S)-malate from isocitrate
Step 2 of 2: malate synthase (EC 2.3.3.9). Genes: F5983_08005 (A0A5N5ET09)
  glyoxylate + acetyl-CoA + H2O = (S)-malate + CoA + H(+) [RHEA:18181]
